A KEGG organism pathway
Organism: Aeromonas sp. 2692-1 (Prokaryotes > Bacteria > other Gammaproteobacteria > Aeromonas)
The steps and any description are KEGG's general ones. This genome's genes are matched to them by orthology.

Reactions
Malonyl-CoA + Acyl-carrier protein => Malonyl-[acyl-carrier protein]. Malonyl-CoA + Acyl-carrier protein <=> CoA + Malonyl-[acyl-carrier protein] (R01626, EC 2.3.1.39). Catalysed by [acyl-carrier-protein] S-malonyltransferase: fabD (E5E97_16390).
Apo-[acyl-carrier protein] => Acyl-carrier protein. CoA + Apo-[acyl-carrier protein] <=> Adenosine 3',5'-bisphosphate + Acyl-carrier protein (R01625, EC 2.7.8.7). Catalysed by enterobactin synthetase component D / holo-[acyl-carrier protein] synthase: E5E97_17625.

Other genes on the map
acpP (E5E97_16380): acyl carrier protein [K02078]
E5E97_22930: acyl carrier protein [K02078]
E5E97_22935: acyl carrier protein [K02078]

This pathway is Mycolic acid biosynthesis - Aeromonas sp. 2692-1.
KEGG pathway aej00074
Class: Metabolism > Lipid metabolism

Mycolic acids are alpha-alkyl, beta-hydroxy long-chain fatty acids, which are essential components of the cell walls of mycobacteria and related bacteria such as Nocardia and Rhodococcus. The structures of mycolic acids are composed of a meromycolic chain and an alpha-branch. Functional groups and carbon chain lengths vary depending on the genus, species and strain levels of bacteria. Corynebacteria also synthesize mycolic acids, called corynomycolic acids, which are shorter and less modified than mycobacterial mycolic acids. In mycobacteria, the biosynthetic pathway starts with de novo synthesis and elongation of fatty acids by FAS I and FAS II, respectively. FAS II products undergo further elongation, desaturation and modification to produce meromycolic acids, while carboxylation of very-long-chain acyl-CoA further elongated by FAS I yields carboxyacyl-CoA (alpha-branch). Mycolic beta-ketoester formed by condensation of the activated meromycolic chain and the carboxylated acyl chain, upon reduction, leads to the mature mycolate, TMM (trehalose monomycolate). Mycolyltransferase (Ag85) then catalyzes the transfer of a mycolate from TMM to the cell wall arabinogalactan and to other TMMs to form mAGP and TDM (trehalose dimycolate), respectively.
